# Klhl32
Organism: Mus musculus (translated from human by orthology)
Identifier: A2AJX0

Regulation collected from pathway and interaction resources:
Creb1 (Cyclic AMP-responsive element-binding protein 1) activates Klhl32 [SPIKE; PMID 20864035]
Ar (Androgen receptor) regulates transcription of Klhl32 [HTRIdb; PMID 20610535]